A KEGG organism pathway
Organism: Enterococcus dispar (Prokaryotes > Bacteria > Bacilli > Enterococcus)
Genes are placed on KEGG's reference pathway by orthology. The organism may not use every step.

Reactions
- Primary alcohol <=> Aldehyde. Primary alcohol + NAD+ <=> Aldehyde + NADH + H+ (R00623, EC 1.1.1.1). Catalysed by acetaldehyde dehydrogenase / alcohol dehydrogenase: adhE (PML78_09975).
- Aldehyde <=> Fatty acid. Aldehyde + NAD+ + H2O <=> Fatty acid + NADH + H+ (R00631, EC 1.2.1.3). Catalysed by aldehyde dehydrogenase (NAD+): PML78_08700.

The pathway described above: Fatty acid degradation - Enterococcus dispar
KEGG pathway eds00071
Class: Metabolism > Lipid metabolism
